Pathway: Quorum sensing - Pseudomonas fitomaticsae
KEGG pathway pfit02024
Organism: Pseudomonas fitomaticsae (Prokaryotes > Bacteria > other Gammaproteobacteria > Pseudomonas)
Derived from the reference map by orthology, which does not show that the pathway is active here.
Class: Cellular Processes > Cellular community - prokaryotes

Quorum sensing (QS) is a regulatory system that allows bacteria to share information about cell density and adjust gene expression accordingly. All QS bacteria produce and release chemical signal molecules called autoinducers (AIs) that increase in concentration as a function of cell density. The most commonly studied AIs belong to one of the following three categories: acylated homoserine lactones, also referred to as AI-1, used by Gram-negative bacteria; peptide signals, used by Gram-positive bacteria; and AI-2, used by both Gram-negative and Gram-positive bacteria. QS can be divided into at least 4 steps: production of AIs by the bacterial cell; release of AIs, either actively or passively, into the surrounding environment; recognition of AIs by specific receptors; and leading to changes in gene regulation once they exceed a threshold concentration. The processes controlled by QS include virulence, competence, conjugation, antibiotic production, motility, sporulation, and biofilm formation.

Interactions and regulation (reference wiring, genes placed by orthology):
* Key: -> activation, -| inhibition, => induced expression, =| repressed expression, --- binding, -+- dissociation, ..> indirect effect, -/- lost interaction, ... state change.
* KJY40_17565 [qseC]/KJY40_20325 [qseC] -> KJY40_17560 [qseB]/KJY40_20330 [qseB]; KJY40_20850 [kdpE] (phosphorylation)
* crp/KJY40_01990 [crp]/KJY40_08165 [crp] => zur
* KJY40_12895 [toxJ] => ribA; ribD; KJY40_07745 [TC.BAT2]/KJY40_19455 [TC.BAT2]/KJY40_19460 [TC.BAT2]; KJY40_04640 [mexH]; KJY40_04645 [mexI]; emhC group (emhC, adeC, KJY40_05830 [oprM], KJY40_10655 [oprM], KJY40_14400 [oprM], KJY40_18785 [oprM])

Genes:
* hfq (KJY40_03680): RNA chaperone Hfq [K03666]
* KJY40_27435: anthranilate synthase component I [K01657; EC 4.1.3.27]
* KJY40_27425: aminodeoxychorismate/anthranilate synthase component II [K01658; EC 4.1.3.27]
* KJY40_20960: glycosyltransferase family 2 protein [K12990; EC 2.4.1.-]
* KJY40_16050: 3-deoxy-7-phosphoheptulonate synthase [K01626; EC 2.5.1.54]
* KJY40_20660: 3-deoxy-7-phosphoheptulonate synthase class II [K01626; EC 2.5.1.54]
* KJY40_20755: 3-deoxy-7-phosphoheptulonate synthase [K01626; EC 2.5.1.54]
* KJY40_17565: sensor histidine kinase N-terminal domain-containing protein [K07645; EC 2.7.13.3]
* KJY40_20325: sensor histidine kinase N-terminal domain-containing protein [K07645; EC 2.7.13.3]
* KJY40_17560: response regulator [K07666]
* KJY40_20330: response regulator [K07666]
* KJY40_20850: response regulator [K07667]
* KJY40_13000: autoinducer binding domain-containing protein [K18098]
* KJY40_06380: ABC transporter substrate-binding protein [K02055]
* KJY40_09790: extracellular solute-binding protein [K02055]
* KJY40_16940: ABC transporter substrate-binding protein [K02055]
* KJY40_23975: extracellular solute-binding protein [K02055]
* KJY40_27465: ABC transporter substrate-binding protein [K02055]
* KJY40_06365: ABC transporter permease [K02053]
* KJY40_09775: ABC transporter permease [K02053]
* KJY40_16950: ABC transporter permease [K02053]
* KJY40_23965: ABC transporter permease [K02053]
* KJY40_27455: ABC transporter permease [K02053]
* KJY40_06370: ABC transporter permease [K02054]
* KJY40_09780: ABC transporter permease subunit [K02054]
* KJY40_16945: ABC transporter permease [K02054]
* KJY40_23970: ABC transporter permease [K02054]
* KJY40_27460: ABC transporter permease [K02054]
* KJY40_06375: ABC transporter ATP-binding protein [K02052]
* KJY40_09770: ABC transporter ATP-binding protein [K02052]
* KJY40_16955: ABC transporter ATP-binding protein [K02052]
* KJY40_23960: ABC transporter ATP-binding protein [K02052]
* KJY40_27470: ABC transporter ATP-binding protein [K02052]
* KJY40_03830: ABC transporter substrate-binding protein [K01999]
* KJY40_07425: branched-chain amino acid ABC transporter substrate-binding protein [K01999]
* KJY40_03835: branched-chain amino acid ABC transporter permease [K01997]
* livH (KJY40_07420): high-affinity branched-chain amino acid ABC transporter permease LivH [K01997]
* livM (KJY40_03840): high-affinity branched-chain amino acid ABC transporter permease LivM [K01998]
* KJY40_07415: high-affinity branched-chain amino acid ABC transporter permease LivM [K01998]
* KJY40_03845: ATP-binding cassette domain-containing protein [K01995]
* livG (KJY40_07410): high-affinity branched-chain amino acid ABC transporter ATP-binding protein LivG [K01995]
* KJY40_03850: ABC transporter ATP-binding protein [K01996]
* KJY40_07405: ABC transporter ATP-binding protein [K01996]
* KJY40_22645: AMP-binding protein [K01897; EC 6.2.1.3]
* fadD1 (KJY40_23365): long-chain-fatty-acid--CoA ligase FadD1 [K01897; EC 6.2.1.3]
* fadD2 (KJY40_23370): long-chain-fatty-acid--CoA ligase FadD2 [K01897; EC 6.2.1.3]
* KJY40_01990: Crp/Fnr family transcriptional regulator [K10914]
* KJY40_08165: cyclic nucleotide-binding domain-containing protein [K10914]
* crp (KJY40_27405): cAMP-activated global transcriptional regulator CRP [K10914]
* zur (KJY40_01280): zinc uptake transcriptional repressor Zur [K09823]
* KJY40_12895: helix-turn-helix transcriptional regulator [K20330]
* ribA (KJY40_26845): GTP cyclohydrolase II [K01497; EC 3.5.4.25]
* ribD (KJY40_26885): bifunctional diaminohydroxyphosphoribosylaminopyrimidine deaminase/5-amino-6-(5-phosphoribosylamino)uracil reductase RibD [K11752; EC 3.5.4.26, 1.1.1.193]
* KJY40_07745: DMT family transporter [K09936]
* KJY40_19455: DMT family transporter [K09936]
* KJY40_19460: DMT family transporter [K09936]
* KJY40_04640: efflux RND transporter periplasmic adaptor subunit [K18306]
* KJY40_04645: MexW/MexI family multidrug efflux RND transporter permease subunit [K18307]
* KJY40_05830: efflux transporter outer membrane subunit [K18139]
* emhC (KJY40_07575): efflux RND transporter outer membrane subunit EmhC [K18139]
* KJY40_10655: efflux transporter outer membrane subunit [K18139]
* adeC (KJY40_12890): AdeC/AdeK/OprM family multidrug efflux complex outer membrane factor [K18139]
* KJY40_14400: efflux transporter outer membrane subunit [K18139]
* KJY40_18785: efflux transporter outer membrane subunit [K18139]
* yidC (KJY40_00950): membrane protein insertase YidC [K03217]
* secE (KJY40_27270): preprotein translocase subunit SecE [K03073]
* secG (KJY40_05000): preprotein translocase subunit SecG [K03075]
* secY (KJY40_27105): preprotein translocase subunit SecY [K03076]
* yajC (KJY40_24750): preprotein translocase subunit YajC [K03210]
* secA (KJY40_23750): preprotein translocase subunit SecA [K03070; EC 7.4.2.8]
* ftsY (KJY40_28625): signal recognition particle-docking protein FtsY [K03110]
* secB (KJY40_02655): protein-export chaperone SecB [K03071]
* ffh (KJY40_06230): signal recognition particle protein [K03106; EC 3.6.5.4]
